Organism: Photorhabdus hindustanensis. Proteins placed by automatic annotation (unreviewed entries).

Sub-pathway: L-leucine from 3-methyl-2-oxobutanoate
Step 1 of 4: 2-isopropylmalate synthase (EC 2.3.3.13). Genes: leuA (C6H66_18040, A0A0A0CSR1)
  3-methyl-2-oxobutanoate + acetyl-CoA + H2O = (2S)-2-isopropylmalate + CoA + H(+) [RHEA:21524]
Step 2 of 4: 3-isopropylmalate dehydratase (EC 4.2.1.33). Genes: leuD (C6H66_18055, A0A2S8PXM2), leuC (C6H66_18050, A0A2S8PXN6)
  (2R,3S)-3-isopropylmalate = (2S)-2-isopropylmalate [RHEA:32287]
Step 3 of 4: 3-isopropylmalate dehydrogenase (EC 1.1.1.85). Genes: leuB (C6H66_18045, A0A2S8PXM4)
  (2R,3S)-3-isopropylmalate + NAD(+) = 4-methyl-2-oxopentanoate + CO2 + NADH [RHEA:32271]
Step 4 of 4: branched-chain-amino-acid transaminase (EC 2.6.1.42). Genes: ilvE (C6H66_04555, A0A2S8Q6J1)
  L-valine + 2-oxoglutarate = 3-methyl-2-oxobutanoate + L-glutamate [RHEA:24813]
  L-leucine + 2-oxoglutarate = 4-methyl-2-oxopentanoate + L-glutamate [RHEA:18321]
  L-isoleucine + 2-oxoglutarate = (S)-3-methyl-2-oxopentanoate + L-glutamate [RHEA:24801]
Step 4 of 4: branched-chain-amino-acid transaminase (EC 2.6.1.42). Genes: ilvE (C6H66_08080, A0A2S8Q406)
  L-valine + 2-oxoglutarate = 3-methyl-2-oxobutanoate + L-glutamate [RHEA:24813]
  L-isoleucine + 2-oxoglutarate = (S)-3-methyl-2-oxopentanoate + L-glutamate [RHEA:24801]
  L-leucine + 2-oxoglutarate = 4-methyl-2-oxopentanoate + L-glutamate [RHEA:18321]

Pathway: L-leucine biosynthesis (amino-acid biosynthesis) in Photorhabdus hindustanensis.
